Tetrahydrofolate biosynthesis in Corynebacterium sphenisci DSM 44792

Class: Cofactor biosynthesis. Proteins placed by automatic annotation (unreviewed entries).

Sub-pathway: 2-amino-4-hydroxy-6-hydroxymethyl-7,8-dihydropteridine diphosphate from 7,8-dihydroneopterin triphosphate
Step 3 of 4: dihydroneopterin aldolase (EC 4.1.2.25); 7,8-dihydroneopterin oxygenase (EC 1.13.11.81). Genes: CSPHI_10765 (A0A1L7CZZ6)
  7,8-dihydroneopterin = 6-hydroxymethyl-7,8-dihydropterin + glycolaldehyde [RHEA:10540]
  7,8-dihydroneopterin + O2 = 7,8-dihydroxanthopterin + glycolaldehyde + formate + H(+) [RHEA:45332]

Sub-pathway: 5,6,7,8-tetrahydrofolate from 7,8-dihydrofolate
Step 1 of 1: dihydrofolate reductase (EC 1.5.1.3). Genes: CSPHI_02450 (A0A1L7CW78)
  (6S)-5,6,7,8-tetrahydrofolate + NADP(+) = 7,8-dihydrofolate + NADPH + H(+) [RHEA:15009]
